Organism: Chitinophaga agrisoli. Proteins placed by automatic annotation (unreviewed entries).

Sub-pathway: iminoaspartate from L-aspartate (oxidase route)
Step 1 of 1: L-aspartate oxidase (EC 1.4.3.16). Genes: nadB (F0L74_04465, A0A5B2W3I1)
  L-aspartate + O2 = iminosuccinate + H2O2 [RHEA:25876]

Sub-pathway: quinolinate from iminoaspartate
Step 1 of 1: quinolinate synthase (EC 2.5.1.72). Genes: nadA (F0L74_03285, A0A5B2W3Z6)
  iminosuccinate + dihydroxyacetone phosphate = quinolinate + phosphate + 2 H2O + H(+) [RHEA:25888]

Sub-pathway: nicotinate D-ribonucleotide from quinolinate
Step 1 of 1: nicotinate-nucleotide diphosphorylase (carboxylating) (EC 2.4.2.19). Genes: nadC (F0L74_01590, A0A5B2VXV9)
  nicotinate beta-D-ribonucleotide + CO2 + diphosphate = quinolinate + 5-phospho-alpha-D-ribose 1-diphosphate + 2 H(+) [RHEA:12733]

Sub-pathway: deamido-NAD(+) from nicotinate D-ribonucleotide
Step 1 of 1: nicotinate-nucleotide adenylyltransferase (EC 2.7.7.18). Genes: nadD (F0L74_03465, A0A5B2W055)
  nicotinate beta-D-ribonucleotide + ATP + H(+) = deamido-NAD(+) + diphosphate [RHEA:22860]

Sub-pathway: NAD(+) from deamido-NAD(+) (L-Gln route)
Step 1 of 1: NAD(+) synthase (glutamine-hydrolyzing) (EC 6.3.5.1). Genes: nadE (F0L74_00565, A0A5B2W206)
  deamido-NAD(+) + L-glutamine + ATP + H2O = L-glutamate + AMP + diphosphate + NAD(+) + H(+) [RHEA:24384]

Pathway: NAD(+) biosynthesis (cofactor biosynthesis) in Chitinophaga agrisoli.
